Organism: Brevibacillus fortis. Proteins placed by automatic annotation (unreviewed entries).

Member: glucose-6-phosphate isomerase (EC 5.3.1.9). Genes: pgi (C7R93_13265, A0A2P7V7N6)
  alpha-D-glucose 6-phosphate = beta-D-fructose 6-phosphate [RHEA:11816]
Member: triose-phosphate isomerase (EC 5.3.1.1). Genes: tpiA (C7R93_22690, A0A2P7UT74)
  D-glyceraldehyde 3-phosphate = dihydroxyacetone phosphate [RHEA:18585]
Member: phosphoenolpyruvate carboxykinase (ATP) (EC 4.1.1.49). Genes: pckA (C7R93_17095, A0A2P7V3S1)
  oxaloacetate + ATP = phosphoenolpyruvate + ADP + CO2 [RHEA:18617]
Member: L-serine ammonia-lyase (EC 4.3.1.17). Genes: sdaAB (C7R93_10635, A0A2P7VBQ9)
  L-serine = pyruvate + NH4(+) [RHEA:19169]

Pathway: gluconeogenesis (carbohydrate biosynthesis) in Brevibacillus fortis.
